Aminobenzoate degradation - Methylobacterium aquaticum
KEGG pathway maqu00627
Organism: Methylobacterium aquaticum (Prokaryotes > Bacteria > Alphaproteobacteria > Methylobacterium)
Derived from the reference map by orthology, which does not show that the pathway is active here.
Class: Metabolism > Xenobiotics biodegradation and metabolism

[Reactions]
  Anthranilate => Anthraniloyl-CoA. ATP + Anthranilate + CoA <=> AMP + Diphosphate + Anthraniloyl-CoA (R00982, EC 6.2.1.32). Catalysed by 2-aminobenzoate-CoA ligase: acs (Maq22A_c15010).
  Anthraniloyl-CoA => 2-Amino-5-oxocyclohex-1-enecarbonyl-CoA. Anthraniloyl-CoA + Oxygen + 2 NADH + 2 H+ <=> 2-Amino-5-oxocyclohex-1-enecarbonyl-CoA + H2O + 2 NAD+ (R03998, EC 1.14.13.40). Catalysed by anthraniloyl-CoA monooxygenase: nemA (Maq22A_c15065).
  Anthraniloyl-CoA => 2-Amino-5-oxocyclohex-1-enecarbonyl-CoA. Anthraniloyl-CoA + Oxygen + 2 NADPH + 2 H+ <=> 2-Amino-5-oxocyclohex-1-enecarbonyl-CoA + H2O + 2 NADP+ (R03999, EC 1.14.13.40). Catalysed by anthraniloyl-CoA monooxygenase: nemA.
  Benzoyl phosphate => Benzoate. Benzoyl phosphate + H2O <=> Benzoate + Orthophosphate (R01421, EC 3.6.1.7). Catalysed by acylphosphatase: acyP (Maq22A_c26045).
  Vanillate => 3,4-Dihydroxybenzoate. Vanillate + Oxygen + NADH + H+ <=> 3,4-Dihydroxybenzoate + NAD+ + H2O + Formaldehyde (R05274, EC 1.14.13.82). Catalysed by vanillate monooxygenase: hcaE (Maq22A_c10720); vanillate monooxygenase ferredoxin subunit: hmp (Maq22A_c10715).
  Links Ferulate and Feruloyl-CoA. Ferulate + CoA + ATP <=> Feruloyl-CoA + Products of ATP breakdown (R05744, EC 6.2.1.34). Catalysed by trans-feruloyl-CoA synthase: caiC (Maq22A_c00760).
  Phenol => 4-Hydroxybenzoate. 4-Hydroxybenzoate <=> Phenol + CO2 (R01238, EC 4.1.1.61). Catalysed by flavin prenyltransferase: ubiX (Maq22A_c13960).
  Crotonoyl-CoA => (S)-3-Hydroxybutanoyl-CoA. (S)-3-Hydroxybutanoyl-CoA <=> Crotonoyl-CoA + H2O (R03026, EC 4.2.1.17). Catalysed by enoyl-CoA hydratase: caiD (Maq22A_c08630).
  Benzonitrile => Benzamide. Benzonitrile + H2O <=> Benzamide (R05596, EC 4.2.1.84). Catalysed by nitrile hydratase subunit alpha: Maq22A_c20570; nitrile hydratase subunit beta: Maq22A_c20575.
  Benzamide => Benzoate. Benzamide + H2O <=> Benzoate + Ammonia (R05590, EC 3.5.1.4). Catalysed by amidase: gatA (Maq22A_1p33135), gatA (Maq22A_c23980).
  Links 4-Nitrobenzoate and 4-Hydroxylaminobenzoate. 4-Nitrobenzoate + 2 NADPH + 2 H+ <=> 4-Hydroxylaminobenzoate + 2 NADP+ + H2O (R13557, EC 1.7.1.-). Catalysed by 4-nitrobenzoate reductase: nfnB (Maq22A_c08600).
